Organism: Acinetobacter bereziniae LMG 1003 = CIP 70.12. Proteins placed by automatic annotation (unreviewed entries).

Sub-pathway: L-histidine from 5-phospho-alpha-D-ribose 1-diphosphate
Step 1 of 9: ATP phosphoribosyltransferase (EC 2.4.2.17). Genes: hisG (F938_03389, N9E9L0)
  1-(5-phospho-beta-D-ribosyl)-ATP + diphosphate = 5-phospho-alpha-D-ribose 1-diphosphate + ATP [RHEA:18473]
Step 3 of 9: phosphoribosyl-AMP cyclohydrolase (EC 3.5.4.19); phosphoribosyl-ATP diphosphatase (EC 3.6.1.31). Genes: hisI (F938_03824, N9EER7)
  1-(5-phospho-beta-D-ribosyl)-5'-AMP + H2O = 1-(5-phospho-beta-D-ribosyl)-5-[(5-phospho-beta-D-ribosylamino)methylideneamino]imidazole-4-carboxamide [RHEA:20049]
  1-(5-phospho-beta-D-ribosyl)-ATP + H2O = 1-(5-phospho-beta-D-ribosyl)-5'-AMP + diphosphate + H(+) [RHEA:22828]
Step 4 of 9: 1-(5-phosphoribosyl)-5-[(5-phosphoribosylamino)methylideneamino]imidazole-4-carboxamide isomerase (EC 5.3.1.16). Genes: hisA (F938_03899, N9ED98)
  1-(5-phospho-beta-D-ribosyl)-5-[(5-phospho-beta-D-ribosylamino)methylideneamino]imidazole-4-carboxamide = 5-[(5-phospho-1-deoxy-D-ribulos-1-ylimino)methylamino]-1-(5-phospho-beta-D-ribosyl)imidazole-4-carboxamide [RHEA:15469]
Step 5 of 9: imidazole glycerol-phosphate synthase (EC 4.3.2.10). Genes: hisF (F938_03905, N9E6U8)
  5-[(5-phospho-1-deoxy-D-ribulos-1-ylimino)methylamino]-1-(5-phospho-beta-D-ribosyl)imidazole-4-carboxamide + L-glutamine = D-erythro-1-(imidazol-4-yl)glycerol 3-phosphate + 5-amino-1-(5-phospho-beta-D-ribosyl)imidazole-4-carboxamide + L-glutamate + H(+) [RHEA:24793]
Step 5 of 9: imidazole glycerol-phosphate synthase (EC 4.3.2.10); glutaminase (EC 3.5.1.2). Genes: hisH (F938_03895, N9E6U0)
  5-[(5-phospho-1-deoxy-D-ribulos-1-ylimino)methylamino]-1-(5-phospho-beta-D-ribosyl)imidazole-4-carboxamide + L-glutamine = D-erythro-1-(imidazol-4-yl)glycerol 3-phosphate + 5-amino-1-(5-phospho-beta-D-ribosyl)imidazole-4-carboxamide + L-glutamate + H(+) [RHEA:24793]
  L-glutamine + H2O = L-glutamate + NH4(+) [RHEA:15889]
Step 6 of 9: imidazoleglycerol-phosphate dehydratase (EC 4.2.1.19). Genes: hisB (F938_03894, N9ED96)
  D-erythro-1-(imidazol-4-yl)glycerol 3-phosphate = 3-(imidazol-4-yl)-2-oxopropyl phosphate + H2O [RHEA:11040]
Step 7 of 9: histidinol-phosphate transaminase (EC 2.6.1.9). Genes: hisC (F938_03386, N9D189)
  L-histidinol phosphate + 2-oxoglutarate = 3-(imidazol-4-yl)-2-oxopropyl phosphate + L-glutamate [RHEA:23744]
Step 9 of 9: histidinol dehydrogenase (EC 1.1.1.23). Genes: hisD (F938_03387, N9D0F2)
  L-histidinol + 2 NAD(+) + H2O = L-histidine + 2 NADH + 3 H(+) [RHEA:20641]

Not placed at a step:
Other members. Genes: hisZ (F938_00736, N9DPD5)

Pathway: L-histidine biosynthesis (amino-acid biosynthesis) in Acinetobacter bereziniae LMG 1003 = CIP 70.12.
